MapMan bin: Multi-process regulation > phosphatidylinositol and inositol phosphate system > biosynthesis > phosphatidylinositol kinase activities > phosphatidylinositol 4-kinase activities > phosphatidylinositol 4-kinase (PI4K-gamma)
Species: Musa acuminata
Database: MapMan bin assignment (PLAZA 5.0)
Identifier: 27.5.1.4.2.3
Parent bin: Multi-process regulation > phosphatidylinositol and inositol phosphate system > biosynthesis > phosphatidylinositol kinase activities > phosphatidylinositol 4-kinase activities

Genes assigned to this bin (12):
Ma08_g21320, Ma10_g31350, Ma06_g28310, Ma06_g23270, Ma07_g21590, Ma07_g06150, Ma05_g29850, Ma07_g14430, Ma09_g00150, Ma04_g26190, Ma02_g21650, Ma03_g06300
